Cell cycle organisation > mitosis and meiosis > chromosome segregation > microtubule destabilizing motor protein (Kinesin-13)
Hordeum vulgare, MapMan bin assignment (PLAZA 5.0)

Identifier: 13.3.2.4
Parent bin: Cell cycle organisation > mitosis and meiosis > chromosome segregation

Genes assigned to this bin (3):
- Horvu_MOREX_3H01G266600
- Horvu_MOREX_3H01G330200
- Horvu_MOREX_1H01G145200
